# Ltb4r
Organism: Mus musculus (translated from human by orthology)
Identifier: O88855
Protein name: Leukotriene B4 receptor 1

Regulation collected from pathway and interaction resources:
- Grk6 inhibits Ltb4r [HPRD, HPRD-phos, PhosphoNetworks, PhosphoPoint, PhosphoSite, SIGNOR, iPTMnet, phosphoELM; PMID 12077128, 20058876, 22707565, 30131369]
- Signalling regulators without a cited paper, each activates Ltb4r: Lbp [Wang]
- Nfe2l2 (Nuclear factor erythroid 2-related factor 2) represses transcription of Ltb4r [NTNU.Curated; PMID 22911891]
- Phosphorylation at Thr308 by Grk6 [HPRD, KEA, PhosphoSite, SIGNOR, phosphoELM; PMID 12077128, 20058876]
- Binding partners, no direction known: Ltb4r [BioGRID, HINT, Lit-BM-17; PMID 18490452, 12787680, 15358776, 17139258]